D-alanine biosynthesis in Clostridium cavendishii DSM 21758

Class: Amino-acid biosynthesis. Proteins placed by automatic annotation (unreviewed entries).

Sub-pathway: D-alanine from L-alanine
Step 1 of 1: alanine racemase (EC 5.1.1.1). Genes: SAMN02745163_04113 (A0A1M6TTZ0)
  L-alanine = D-alanine [RHEA:20249]
